Fatty acid biosynthesis in Pseudoramibacter porci

Class: Lipid metabolism. Proteins placed by automatic annotation (unreviewed entries).

Member: beta-ketoacyl-[acyl-carrier-protein] synthase III (EC 2.3.1.180). Genes: fabH (FYJ52_02750, A0A7X2NEX4)
  malonyl-[ACP] + acetyl-CoA + H(+) = 3-oxobutanoyl-[ACP] + CO2 + CoA [RHEA:12080]
Member: 3-oxoacyl-[acyl-carrier-protein] reductase (EC 1.1.1.100). Genes: fabG (FYJ52_02765, A0A7X2NF24)
  a (3R)-hydroxyacyl-[ACP] + NADP(+) = a 3-oxoacyl-[ACP] + NADPH + H(+) [RHEA:17397]
Member: beta-ketoacyl-[acyl-carrier-protein] synthase I (EC 2.3.1.41); beta-ketoacyl-[acyl-carrier-protein] synthase II (EC 2.3.1.179). Genes: fabF (FYJ52_02770, A0A7X2NEU9)
  a fatty acyl-[ACP] + malonyl-[ACP] + H(+) = a 3-oxoacyl-[ACP] + holo-[ACP] + CO2 [RHEA:22836]
  (9Z)-hexadecenoyl-[ACP] + malonyl-[ACP] + H(+) = 3-oxo-(11Z)-octadecenoyl-[ACP] + holo-[ACP] + CO2 [RHEA:55040]
Other members. Genes: acpP (FYJ52_07710, A0A7X2NGM5), accB (FYJ52_02730, A0A7X2T9Z9)
